Polypeptide chain elongation in Siphonobacter aquaeclarae

Class: Protein biosynthesis. Proteins placed by automatic annotation (unreviewed entries).

Other members. Genes: efp (SAMN04488090_4559, A0A1G9X595)
